# Purine metabolism - Rhodophyticola porphyridii
KEGG pathway rpoh00230
Organism: Rhodophyticola porphyridii (Prokaryotes > Bacteria > Alphaproteobacteria > Rhodophyticola)
The steps and any description are KEGG's general ones. This genome's genes are matched to them by orthology.
Only part of this genome's gene assignments is listed here.
Class: Metabolism > Nucleotide metabolism

## De novo purine biosynthesis, PRPP + glutamine => IMP (module M00048, complete in this genome)
1) 5-Phospho-alpha-D-ribose 1-diphosphate + L-Glutamine => 5-Phosphoribosylamine. 5-Phosphoribosylamine + Diphosphate + L-Glutamate <=> L-Glutamine + 5-Phospho-alpha-D-ribose 1-diphosphate + H2O (R01072, EC 2.4.2.14). Catalysed by amidophosphoribosyltransferase: purF (ABWH90_09595).
2) 5-Phosphoribosylamine => 5'-Phosphoribosylglycinamide. ATP + 5-Phosphoribosylamine + Glycine <=> ADP + Orthophosphate + 5'-Phosphoribosylglycinamide (R04144, EC 6.3.4.13). Catalysed by phosphoribosylamine---glycine ligase: purD (ABWH90_11245).
3) 5'-Phosphoribosylglycinamide => 5'-Phosphoribosyl-N-formylglycinamide. 10-Formyltetrahydrofolate + 5'-Phosphoribosylglycinamide <=> Tetrahydrofolate + 5'-Phosphoribosyl-N-formylglycinamide (R04325, EC 2.1.2.2). Catalysed by phosphoribosylglycinamide formyltransferase 1: purN (ABWH90_05315).
4) 5'-Phosphoribosyl-N-formylglycinamide => 2-(Formamido)-N1-(5'-phosphoribosyl)acetamidine. ATP + 5'-Phosphoribosyl-N-formylglycinamide + L-Glutamine + H2O <=> ADP + Orthophosphate + 2-(Formamido)-N1-(5'-phosphoribosyl)acetamidine + L-Glutamate (R04463, EC 6.3.5.3). Catalysed by phosphoribosylformylglycinamidine synthase subunit PurS: purS (ABWH90_05380); phosphoribosylformylglycinamidine synthase subunit PurQ / glutaminase: purQ (ABWH90_05385); phosphoribosylformylglycinamidine synthase subunit PurL: purL (ABWH90_07895).
5) 2-(Formamido)-N1-(5'-phosphoribosyl)acetamidine => Aminoimidazole ribotide. ATP + 2-(Formamido)-N1-(5'-phosphoribosyl)acetamidine <=> ADP + Orthophosphate + Aminoimidazole ribotide (R04208, EC 6.3.3.1). Catalysed by phosphoribosylformylglycinamidine cyclo-ligase: purM (ABWH90_05310).
6) Aminoimidazole ribotide => 5-Carboxyamino-1-(5-phospho-D-ribosyl)imidazole. ATP + Aminoimidazole ribotide + HCO3- <=> ADP + Orthophosphate + 5-Carboxyamino-1-(5-phospho-D-ribosyl)imidazole (R07404, EC 6.3.4.18). Catalysed by 5-(carboxyamino)imidazole ribonucleotide synthase: ABWH90_12000.
7) 5-Carboxyamino-1-(5-phospho-D-ribosyl)imidazole <=> 1-(5-Phospho-D-ribosyl)-5-amino-4-imidazolecarboxylate. Reaction R07405.
8) 1-(5-Phospho-D-ribosyl)-5-amino-4-imidazolecarboxylate <=> 1-(5'-Phosphoribosyl)-5-amino-4-(N-succinocarboxamide)-imidazole. ATP + 1-(5-Phospho-D-ribosyl)-5-amino-4-imidazolecarboxylate + L-Aspartate <=> ADP + Orthophosphate + 1-(5'-Phosphoribosyl)-5-amino-4-(N-succinocarboxamide)-imidazole (R04591, EC 6.3.2.6). Catalysed by phosphoribosylaminoimidazole-succinocarboxamide synthase: purC (ABWH90_05375).
9) 1-(5'-Phosphoribosyl)-5-amino-4-(N-succinocarboxamide)-imidazole <=> 1-(5'-Phosphoribosyl)-5-amino-4-imidazolecarboxamide. 1-(5'-Phosphoribosyl)-5-amino-4-(N-succinocarboxamide)-imidazole <=> Fumarate + 1-(5'-Phosphoribosyl)-5-amino-4-imidazolecarboxamide (R04559, EC 4.3.2.2). Catalysed by adenylosuccinate lyase: purB (ABWH90_04850).
10) 1-(5'-Phosphoribosyl)-5-amino-4-imidazolecarboxamide => 1-(5'-Phosphoribosyl)-5-formamido-4-imidazolecarboxamide. 10-Formyltetrahydrofolate + 1-(5'-Phosphoribosyl)-5-amino-4-imidazolecarboxamide <=> Tetrahydrofolate + 1-(5'-Phosphoribosyl)-5-formamido-4-imidazolecarboxamide (R04560, EC 2.1.2.3). Catalysed by phosphoribosylaminoimidazolecarboxamide formyltransferase / IMP cyclohydrolase: purH (ABWH90_18195).
11) 1-(5'-Phosphoribosyl)-5-formamido-4-imidazolecarboxamide <=> IMP. IMP + H2O <=> 1-(5'-Phosphoribosyl)-5-formamido-4-imidazolecarboxamide (R01127, EC 3.5.4.10). Catalysed by phosphoribosylaminoimidazolecarboxamide formyltransferase / IMP cyclohydrolase: purH.

## Adenine ribonucleotide biosynthesis, IMP => ADP,ATP (module M00049, complete in this genome)
1) IMP => N6-(1,2-Dicarboxyethyl)-AMP. Reaction R01135.
2) N6-(1,2-Dicarboxyethyl)-AMP => AMP. N6-(1,2-Dicarboxyethyl)-AMP <=> Fumarate + AMP (R01083, EC 4.3.2.2). Catalysed by adenylosuccinate lyase: purB.
3) AMP <=> ADP. ATP + AMP <=> 2 ADP (R00127, EC 2.7.4.3). Catalysed by adenylate kinase: ABWH90_00920.
4) ADP <=> ATP. ATP + NDP <=> ADP + Nucleoside triphosphate (R00331, EC 2.7.4.6). Catalysed by nucleoside-diphosphate kinase: ndk (ABWH90_10795).

## Adenine ribonucleotide degradation, AMP => Urate (module M00958, partly present)
1) AMP => IMP. Reaction R00181.
2) IMP => Inosine. IMP + H2O <=> Inosine + Orthophosphate (R01126, EC 3.1.3.5). Catalysed by 5'/3'-nucleotidase: surE (ABWH90_02115).
3) From the substrate of step 1: AMP => Adenosine. AMP + H2O <=> Adenosine + Orthophosphate (R00183, EC 3.1.3.5). Catalysed by 5'/3'-nucleotidase: surE.
4) Adenosine => Inosine. Adenosine + H2O <=> Inosine + Ammonia (R01560, EC 3.5.4.4). Catalysed by adenosine deaminase: ABWH90_10700.
5) Inosine <=> Hypoxanthine. Inosine + Orthophosphate <=> Hypoxanthine + alpha-D-Ribose 1-phosphate (R01863, EC 2.4.2.1). Catalysed by purine-nucleoside phosphorylase: deoD (ABWH90_12985).
6) Hypoxanthine => Xanthine. Reaction R01768 or R01769.
7) Xanthine => Urate. Reaction R02103 or R02107.

## Guanine ribonucleotide degradation, GMP => Urate (module M00959, partly present)
1) GMP => Guanosine. GMP + H2O <=> Guanosine + Orthophosphate (R01227, EC 3.1.3.5). Catalysed by 5'/3'-nucleotidase: surE.
2) Guanosine <=> Guanine. Guanosine + Orthophosphate <=> Guanine + alpha-D-Ribose 1-phosphate (R02147, EC 2.4.2.1). Catalysed by purine-nucleoside phosphorylase: deoD.
3) Guanine => Xanthine. Guanine + H2O <=> Xanthine + Ammonia (R01676, EC 3.5.4.3). Catalysed by guanine deaminase: guaD (ABWH90_04295).
4) Xanthine => Urate. Reaction R02103 or R02107.

## Guanine ribonucleotide biosynthesis, IMP => GDP,GTP (module M00050, partly present)
1) IMP => Xanthosine 5'-phosphate. Reaction R01130.
2) Xanthosine 5'-phosphate => GMP. Reaction R01230 or R01231.
3) GMP <=> GDP. ATP + GMP <=> ADP + GDP (R00332, EC 2.7.4.8). Catalysed by guanylate kinase: gmk (ABWH90_05995).
4) GDP <=> GTP. ATP + GDP <=> ADP + GTP (R00330, EC 2.7.4.6). Catalysed by nucleoside-diphosphate kinase: ndk.

## Further reactions
- 5-Hydroxyisourate => 5-Hydroxy-2-oxo-4-ureido-2,5-dihydro-1H-imidazole-5-carboxylate. 5-Hydroxyisourate + H2O <=> 5-Hydroxy-2-oxo-4-ureido-2,5-dihydro-1H-imidazole-5-carboxylate (R06601, EC 3.5.2.17). Catalysed by 5-hydroxyisourate hydrolase: uraH (ABWH90_07935).
- Hypoxanthine => IMP. IMP + Diphosphate <=> Hypoxanthine + 5-Phospho-alpha-D-ribose 1-diphosphate (R01132, EC 2.4.2.8). Catalysed by hypoxanthine phosphoribosyltransferase: hpt (ABWH90_07350).
- Adenine <=> Deoxyadenosine. Deoxyadenosine + Orthophosphate <=> Adenine + 2-Deoxy-D-ribose 1-phosphate (R02557, EC 2.4.2.1). Catalysed by purine-nucleoside phosphorylase: deoD.
- dAMP <=> dADP. ATP + dAMP <=> ADP + dADP (R01547, EC 2.7.4.3). Catalysed by adenylate kinase: ABWH90_00920.
- dADP <=> dATP. ATP + dADP <=> ADP + dATP (R01137, EC 2.7.4.6). Catalysed by nucleoside-diphosphate kinase: ndk.
- dAMP <=> Deoxyadenosine. dAMP + H2O <=> Deoxyadenosine + Orthophosphate (R02088, EC 3.1.3.5). Catalysed by 5'/3'-nucleotidase: surE.
- Deoxyadenosine => Deoxyinosine. Deoxyadenosine + H2O <=> Deoxyinosine + Ammonia (R02556, EC 3.5.4.4). Catalysed by adenosine deaminase: ABWH90_10700.
- Deoxyinosine <=> Hypoxanthine. Deoxyinosine + Orthophosphate <=> Hypoxanthine + 2-Deoxy-D-ribose 1-phosphate (R02748, EC 2.4.2.1). Catalysed by purine-nucleoside phosphorylase: deoD.
- Adenosine <=> Adenine. Adenosine + Orthophosphate <=> Adenine + alpha-D-Ribose 1-phosphate (R01561, EC 2.4.2.1). Catalysed by purine-nucleoside phosphorylase: deoD.
- Xanthine => Xanthosine 5'-phosphate. Xanthosine 5'-phosphate + Diphosphate <=> Xanthine + 5-Phospho-alpha-D-ribose 1-diphosphate (R02142, EC 2.4.2.22, 2.4.2.8). Catalysed by hypoxanthine phosphoribosyltransferase: hpt; xanthine phosphoribosyltransferase: gpt (ABWH90_05815).
- Xanthosine 5'-phosphate => Xanthosine. Xanthosine 5'-phosphate + H2O <=> Xanthosine + Orthophosphate (R02719, EC 3.1.3.5). Catalysed by 5'/3'-nucleotidase: surE.
- Xanthosine <=> Xanthine. Xanthosine + Orthophosphate <=> Xanthine + alpha-D-Ribose 1-phosphate (R02297, EC 2.4.2.1). Catalysed by purine-nucleoside phosphorylase: deoD.
- ATP => AMP. ATP + H2O <=> AMP + Diphosphate (R00087, EC 3.6.1.9). Catalysed by nucleoside triphosphate diphosphatase: mazG (ABWH90_06985).
- Guanine => GMP. GMP + Diphosphate <=> Guanine + 5-Phospho-alpha-D-ribose 1-diphosphate (R01229, EC 2.4.2.22, 2.4.2.8). Catalysed by hypoxanthine phosphoribosyltransferase: hpt; xanthine phosphoribosyltransferase: gpt.
- dGDP <=> dGTP. ATP + dGDP <=> ADP + dGTP (R01857, EC 2.7.4.6). Catalysed by nucleoside-diphosphate kinase: ndk.
- dGTP => dGMP. dGTP + H2O <=> dGMP + Diphosphate (R01855, EC 3.6.1.-). Catalysed by XTP/dITP diphosphohydrolase: rdgB (ABWH90_17000).
- dGMP <=> Deoxyguanosine. dGMP + H2O <=> Deoxyguanosine + Orthophosphate (R01968, EC 3.1.3.5). Catalysed by 5'/3'-nucleotidase: surE.
- dGMP <=> dGDP. ATP + dGMP <=> ADP + dGDP (R02090, EC 2.7.4.8). Catalysed by guanylate kinase: gmk.
- N6-Succino-2-amino-2'-deoxyadenylate => dZMP. N6-Succino-2-amino-2'-deoxyadenylate <=> dZMP + Fumarate (R12851, EC 4.3.2.2). Catalysed by adenylosuccinate lyase: purB.
- dZMP => dZDP. dZMP + ATP <=> dZDP + ADP (R12852, EC 2.7.4.8). Catalysed by guanylate kinase: gmk.
- dZDP => dZTP. dZDP + ATP <=> dZTP + ADP (R12853, EC 2.7.4.6). Catalysed by nucleoside-diphosphate kinase: ndk.
- Deoxyguanosine <=> Guanine. Deoxyguanosine + Orthophosphate <=> Guanine + 2-Deoxy-D-ribose 1-phosphate (R01969, EC 2.4.2.1). Catalysed by purine-nucleoside phosphorylase: deoD.
- GTP => GMP. GTP + H2O <=> GMP + Diphosphate (R00426, EC 3.6.1.9). Catalysed by nucleoside triphosphate diphosphatase: mazG.
- IDP <=> ITP. ATP + IDP <=> ADP + ITP (R00722, EC 2.7.4.6). Catalysed by nucleoside-diphosphate kinase: ndk.
- ITP => IMP. ITP + H2O <=> IMP + Diphosphate (R00720, EC 3.6.1.66). Catalysed by XTP/dITP diphosphohydrolase: rdgB; nucleoside triphosphate diphosphatase: mazG.
- alpha-D-Ribose 1-phosphate <=> D-Ribose 5-phosphate (R01057, EC 5.4.2.2). Catalysed by phosphomannomutase / phosphoglucomutase: ABWH90_13985.
- XTP => Xanthosine 5'-phosphate. XTP + H2O <=> Xanthosine 5'-phosphate + Diphosphate (R02720, EC 3.6.1.66). Catalysed by XTP/dITP diphosphohydrolase: rdgB.
- dIDP <=> dITP. ATP + dIDP <=> ADP + dITP (R03530, EC 2.7.4.6). Catalysed by nucleoside-diphosphate kinase: ndk.
- dITP => 2'-Deoxyinosine 5'-phosphate. dITP + H2O <=> 2'-Deoxyinosine 5'-phosphate + Diphosphate (R03531, EC 3.6.1.66). Catalysed by XTP/dITP diphosphohydrolase: rdgB.
- 3'-AMP => Adenosine. 3'-AMP + H2O <=> Adenosine + Orthophosphate (R01562, EC 3.1.3.6). Catalysed by 5'/3'-nucleotidase: surE.
- Guanosine 3'-phosphate => Guanosine. Guanosine 3'-phosphate + H2O <=> Guanosine + Orthophosphate (R02148, EC 3.1.3.6). Catalysed by 5'/3'-nucleotidase: surE.

## Modules complete in this genome
- De novo purine biosynthesis, PRPP + glutamine => IMP (M00048)
- Adenine ribonucleotide biosynthesis, IMP => ADP,ATP (M00049)
